Galactose metabolism in Sandaracinobacteroides saxicola

Class: Carbohydrate metabolism. Proteins placed by automatic annotation (unreviewed entries).

Member: UDP-glucose 4-epimerase (EC 5.1.3.2). Genes: galE (H3309_05390, A0A7G5IKL4)
  UDP-alpha-D-glucose = UDP-alpha-D-galactose [RHEA:22168]
